One subsystem of EMBL GEMs Syntrophomonas zehnderi OL 4, a genome-scale metabolic model of Syntrophomonas zehnderi OL 4: 33 reactions and 15 genes.
The model file names no subsystems; reactions are grouped by the subsystem or pathway that their identifiers have in BiGG, VMH, KEGG or MetaCyc, so a group may be only a fragment of its pathway.

1. Calcium / sodium antiporter (1:1)
   Calcium [cytosol] + Sodium [periplasm] <=> Sodium [cytosol] + Calcium [periplasm]
   Genes: WP_046499852.1

2. Chloride transport out via proton antiport (2:1) (periplasm)
   H+ [cytosol] + 2 Chloride [periplasm] => 2 Chloride [cytosol] + H+ [periplasm]

3. Cuprous Oxidase (Cu+1), EC 1.16.3
   4 Cu+ + 4 H+ + O2 => 4 Cu2+ + 2 H2O  (periplasm)
   Genes: WP_046497486.1

4. Copper transport in via permease (no H+)
   Cu2+ [periplasm] => Cu2+ [cytosol]
   Genes: WP_046495892.1

5. Copper (Cu+2) ABC transporter (periplasm), EC 3.6.3.4
   ATP [cytosol] + Cu2+ [cytosol] + H2O [cytosol] => ADP [cytosol] + H+ [cytosol] + Phosphate [cytosol] + Cu2+ [periplasm]
   Genes: WP_052729512.1

6. FMNH2-dependent monooxygenase (methanesulfonate), EC 1.14.14.5
   Reduced FMN + Methanesulfonate + O2 => Formaldehyde + FMN + H+ + H2O + Sulfite  (cytosol)

7. Mercury (Hg+2) ABC transporter (periplasm)
   ATP [cytosol] + H2O [cytosol] + Hg2+ [cytosol] => ADP [cytosol] + H+ [cytosol] + Phosphate [cytosol] + Hg2+ [periplasm]
   Genes: WP_052729512.1

8. Mercury (Hg+2) transport out via proton antiport (periplasm)
   Hg2+ [cytosol] + H+ [periplasm] => H+ [cytosol] + Hg2+ [periplasm]
   Genes: WP_052729624.1

9. Magnesium (Mg+2) ABC transporter (ubtake, periplasm), EC 3.6.3.2
   ATP [cytosol] + H2O [cytosol] + Magnesium [periplasm] => ADP [cytosol] + H+ [cytosol] + Magnesium [cytosol] + Phosphate [cytosol]
   Genes: WP_046496328.1 or WP_046497447.1 or WP_076982630.1

10. Ammonia reversible transport (periplasm)
   Ammonium [periplasm] <=> Ammonium [cytosol]
   Genes: none (spontaneous)

11. O2 transport via diffusion (periplasm)
   O2 [periplasm] <=> O2 [cytosol]
   Genes: none (spontaneous)

12. Phosphate reversible transport via symport (periplasm)
   H+ [periplasm] + Phosphate [periplasm] <=> H+ [cytosol] + Phosphate [cytosol]
   Genes: WP_046498195.1

13. Sulfate transport via ABC system (periplasm), EC 3.6.3.25
   ATP [cytosol] + H2O [cytosol] + Sulfate [periplasm] => ADP [cytosol] + H+ [cytosol] + Phosphate [cytosol] + Sulfate [cytosol]

14. Cadmium (Cd+2) ABC transporter (periplasm), EC 3.6.3.46
   ATP [cytosol] + Cadmium [cytosol] + H2O [cytosol] => ADP [cytosol] + H+ [cytosol] + Phosphate [cytosol] + Cadmium [periplasm]
   Genes: WP_052729512.1

15. Cadmium (+2) transport in via permease (no H+)
   Cadmium [periplasm] => Cadmium [cytosol]
   Genes: WP_046495892.1

16. Cadmium (Cd+2) transport out via proton antiport (periplasm)
   Cadmium [cytosol] + H+ [periplasm] => H+ [cytosol] + Cadmium [periplasm]
   Genes: WP_052729624.1

17. Cobalt (Co+2) ABC transporter (periplasm)
   ATP [cytosol] + Co2+ [cytosol] + H2O [cytosol] => ADP [cytosol] + H+ [cytosol] + Phosphate [cytosol] + Co2+ [periplasm]
   Genes: WP_052729512.1

18. Cobalt transport in via permease (no H+)
   Co2+ [periplasm] => Co2+ [cytosol]
   Genes: WP_046495892.1

19. Cobalt (Co+2) transport out via proton antiport (periplasm)
   Co2+ [cytosol] + H+ [periplasm] => H+ [cytosol] + Co2+ [periplasm]
   Genes: WP_052729624.1

20. Iron (II) transport via ABC system (periplasm)
   ATP [cytosol] + H2O [cytosol] + Fe2+ [periplasm] => ADP [cytosol] + Fe2+ [cytosol] + H+ [cytosol] + Phosphate [cytosol]
   Genes: WP_046498137.1

21. Iron (Fe+2) transport out via proton antiport (periplasm)
   Fe2+ [cytosol] + H+ [periplasm] => H+ [cytosol] + Fe2+ [periplasm]
   Genes: WP_052729624.1

22. Iron (+2) transport in via permease (no H+)
   Fe2+ [periplasm] => Fe2+ [cytosol]
   Genes: WP_046495892.1

23. Ferroxidase, EC 1.16.3.1
   4 Fe2+ + 4 H+ + O2 => 4 Fe3+ + 2 H2O  (periplasm)
   Genes: WP_046497486.1

24. Potassium transport in via proton symport (periplasm)
   H+ [periplasm] + Potassium [periplasm] => H+ [cytosol] + Potassium [cytosol]
   Genes: WP_046494749.1

25. Potassium transport out via proton antiport (periplasm)
   Potassium [cytosol] + H+ [periplasm] => H+ [cytosol] + Potassium [periplasm]
   Genes: WP_084691470.1

26. Manganese (Mn+2) transport out via proton antiport (periplasm)
   Mn2+ [cytosol] + H+ [periplasm] => H+ [cytosol] + Mn2+ [periplasm]
   Genes: WP_052729624.1

27. Manganese transport in via permease (no H+)
   Mn2+ [periplasm] => Mn2+ [cytosol]
   Genes: WP_046495892.1

28. Nickle (Ni+2) ABC transporter (periplasm), EC 3.6.3.24
   ATP [cytosol] + H2O [cytosol] + Nickel [cytosol] => ADP [cytosol] + H+ [cytosol] + Phosphate [cytosol] + Nickel [periplasm]
   Genes: WP_052729512.1

29. Nickel transport via ABC system (uptake, periplasm), EC 3.6.3.24
   ATP [cytosol] + H2O [cytosol] + Nickel [periplasm] => ADP [cytosol] + H+ [cytosol] + Nickel [cytosol] + Phosphate [cytosol]
   Genes: WP_046496274.1 and WP_046496278.1 and WP_046498442.1

30. Nickle (Ni+2) transport out via proton antiport (periplasm)
   Nickel [cytosol] + H+ [periplasm] => H+ [cytosol] + Nickel [periplasm]
   Genes: WP_052729624.1

31. Zinc (Zn+2) ABC transporter, efflux (periplasm), EC 3.6.3.5
   ATP [cytosol] + H2O [cytosol] + Zinc [cytosol] => ADP [cytosol] + H+ [cytosol] + Phosphate [cytosol] + Zinc [periplasm]
   Genes: WP_052729512.1

32. Zinc transport in via permease (no H+)
   Zinc [periplasm] => Zinc [cytosol]
   Genes: WP_046495892.1

33. Zinc (Zn+2) transport out via proton antiport (periplasm)
   Zinc [cytosol] + H+ [periplasm] => H+ [cytosol] + Zinc [periplasm]
   Genes: WP_052729624.1

Subsystem: Inorganic Ion Transport and Metabolism